Aminobenzoate degradation - Comamonas aquatica
KEGG pathway caqt00627
Organism: Comamonas aquatica (Prokaryotes > Bacteria > Betaproteobacteria > Comamonas)
Genes are placed on KEGG's reference pathway by orthology. The organism may not use every step.
Class: Metabolism > Xenobiotics biodegradation and metabolism

Reactions:
  4-Hydroxybenzaldehyde => 4-Hydroxybenzoate. 4-Hydroxybenzaldehyde + NAD+ + H2O <=> 4-Hydroxybenzoate + NADH + H+ (R01293, EC 1.2.1.28). Catalysed by benzaldehyde dehydrogenase (NAD): KAQ61_02810.
  Benzaldehyde => Benzoate. Benzaldehyde + NAD+ + H2O <=> Benzoate + NADH + H+ (R01419, EC 1.2.1.28). Catalysed by benzaldehyde dehydrogenase (NAD): KAQ61_02810.
  Crotonoyl-CoA => (S)-3-Hydroxybutanoyl-CoA. (S)-3-Hydroxybutanoyl-CoA <=> Crotonoyl-CoA + H2O (R03026, EC 4.2.1.17). Catalysed by enoyl-CoA hydratase: KAQ61_13165.
  Benzamide => Benzoate. Benzamide + H2O <=> Benzoate + Ammonia (R05590, EC 3.5.1.4). Catalysed by amidase: KAQ61_11930.
